L-threonine biosynthesis in Yimella lutea

Class: Amino-acid biosynthesis. Proteins placed by automatic annotation (unreviewed entries).

Sub-pathway: L-threonine from L-aspartate
Step 1 of 5: aspartate kinase (EC 2.7.2.4). Genes: FB459_0716 (A0A542EDB7)
  L-aspartate + ATP = 4-phospho-L-aspartate + ADP [RHEA:23776]
Step 2 of 5: aspartate-semialdehyde dehydrogenase (EC 1.2.1.11). Genes: asd (FB459_0717, A0A542EDF0)
  L-aspartate 4-semialdehyde + phosphate + NADP(+) = 4-phospho-L-aspartate + NADPH + H(+) [RHEA:24284]
Step 3 of 5: homoserine dehydrogenase (EC 1.1.1.3). Genes: FB459_1336 (A0A542EF09)
  L-homoserine + NAD(+) = L-aspartate 4-semialdehyde + NADH + H(+) [RHEA:15757]
  L-homoserine + NADP(+) = L-aspartate 4-semialdehyde + NADPH + H(+) [RHEA:15761]
Step 4 of 5: homoserine kinase (EC 2.7.1.39). Genes: thrB (FB459_1338, A0A542EEZ4)
  L-homoserine + ATP = O-phospho-L-homoserine + ADP + H(+) [RHEA:13985]
Step 5 of 5: threonine synthase (EC 4.2.3.1). Genes: FB459_1337 (A0A542EF33)
  O-phospho-L-homoserine + H2O = L-threonine + phosphate [RHEA:10840]
